Murein Recycling in Paenibacillus macerans 8244
Subsystem of EMBL GEMs Paenibacillus macerans 8244, a genome-scale metabolic model of Paenibacillus macerans 8244. It holds 16 reactions and 16 genes.
The model file names no subsystems; reactions are grouped by the subsystem or pathway that their identifiers have in BiGG, VMH, KEGG or MetaCyc, so a group may be only a fragment of its pathway.

1. D-alanine-D-alanine dipeptidase, EC 3.4.13.22
   D-Alanyl-D-alanine + H2O => 2 D-Alanine  (cytosol)
   Genes: vanX

2. L-alanyl-gamma-L-glutamate peptidase, EC 3.4.13.18
   L-alanine-L-glutamate + H2O => L-Alanine + L-Glutamate  (cytosol)
   Genes: DYE26_RS02050

3. Murein D,D-endopeptidase (murein4px4px4p) (periplasm)
   H2O + Three disacharide linked murein units (tetrapeptide crosslinked tetrapeptide (A2pm->D-ala) & tetrapeptide corsslinked tetrapeptide (A2pm->D-ala)) (middle of chain) => Three disacharide linked murein units (tetrapeptide crosslinked tetrapeptide (A2pm->D-ala), one uncrosslinked tetrapaptide) (middle of chain)  (periplasm)

4. Murein lytic transglycosylase (murein4px4p4p) (periplasm)
   Three disacharide linked murein units (tetrapeptide crosslinked tetrapeptide (A2pm->D-ala), one uncrosslinked tetrapaptide) (middle of chain) => N-Acetyl-D-glucosamine(anhydrous)N-Acetylmuramyl-tetrapeptide + Two disacharide linked murein units, tetrapeptide corsslinked tetrapeptide (A2pm->D-ala) (middle of chain)  (periplasm)
   Genes: DYE26_RS00635 or DYE26_RS12675

5. N-Acetyl-D-glucosamine(anhydrous)N-Acetylmuramyl-tetrapeptide amidase (periplasm)
   N-Acetyl-D-glucosamine(anhydrous)N-Acetylmuramyl-tetrapeptide + H2O => L-alanine-D-glutamate-meso-2,6-diaminoheptanedioate-D-alanine + N-Acetyl-D-glucosamine(anhydrous)N-Acetylmuramic acid  (periplasm)

6. Tetrapeptide (LalaDgluMdapDala) transport via ABC system (periplasm)
   ATP [cytosol] + H2O [cytosol] + L-alanine-D-glutamate-meso-2,6-diaminoheptanedioate-D-alanine [periplasm] => L-alanine-D-glutamate-meso-2,6-diaminoheptanedioate-D-alanine [cytosol] + ADP [cytosol] + H+ [cytosol] + Phosphate [cytosol]

7. Tetrapeptide L,D-carboxypeptidase
   L-alanine-D-glutamate-meso-2,6-diaminoheptanedioate-D-alanine + H2O => L-alanine-D-glutamate-meso-2,6-diaminoheptanedioate + D-Alanine  (cytosol)
   Genes: DYE26_RS13340

8. UDP-N-acetylmuramate:L-alanyl-gamma-D-glutamyl-meso-diaminopimelate ligase
   L-alanine-D-glutamate-meso-2,6-diaminoheptanedioate + ATP + UDP-N-acetylmuramate => ADP + H+ + Phosphate + UDP-N-acetylmuramoyl-L-alanyl-D-gamma-glutamyl-meso-2,6-diaminopimelate  (cytosol)

9. N-Acetyl-D-glucosamine(anhydrous)N-Acetylmuramyl-tetrapeptide L,D-carboxypeptidase (periplasmic)
   N-Acetyl-D-glucosamine(anhydrous)N-Acetylmuramyl-tetrapeptide + H2O => D-Alanine + N-Acetyl-D-glucosamine(anhydrous)N-Acetylmuramyl-tripeptide  (periplasm)

10. N-Acetyl-D-glucosamine(anhydrous)N-Acetylmuramyl-tripeptide amidase (periplasm)
   N-Acetyl-D-glucosamine(anhydrous)N-Acetylmuramyl-tripeptide + H2O => L-alanine-D-glutamate-meso-2,6-diaminoheptanedioate + N-Acetyl-D-glucosamine(anhydrous)N-Acetylmuramic acid  (periplasm)

11. Tripeptide (LalaDgluMdap) transport via ABC system (periplasm)
   ATP [cytosol] + H2O [cytosol] + L-alanine-D-glutamate-meso-2,6-diaminoheptanedioate [periplasm] => L-alanine-D-glutamate-meso-2,6-diaminoheptanedioate [cytosol] + ADP [cytosol] + H+ [cytosol] + Phosphate [cytosol]
   Genes: (DYE26_RS22795 and DYE26_RS00725 and DYE26_RS00745 and DYE26_RS16290 and WP_082207994.1) or (DYE26_RS22795 and DYE26_RS00725 and DYE26_RS16290 and DYE26_RS23385 and WP_082207994.1)

12. Murein D,D-endopeptidase (murein4px4p) (periplasm)
   H2O + Two disacharide linked murein units, tetrapeptide corsslinked tetrapeptide (A2pm->D-ala) (middle of chain) => Two linked disacharide tetrapeptide murein units (uncrosslinked, middle of chain)  (periplasm)

13. Murein lytic transglycosylase (murein4p4p) (periplasm)
   Two linked disacharide tetrapeptide murein units (uncrosslinked, middle of chain) => 2 N-Acetyl-D-glucosamine(anhydrous)N-Acetylmuramyl-tetrapeptide  (periplasm)
   Genes: DYE26_RS00635 or DYE26_RS12675

14. Murein L,D-endopeptidase (murein5px3p) (periplasm)
   H2O + Two disacharide linked murein units, pentapeptide corsslinked tripeptide (A2pm->A2pm) (middle of chain) => Two linked disacharide pentapeptide and tripeptide murein units (uncrosslinked, middle of chain)  (periplasm)
   Genes: DYE26_RS26945 or DYE26_RS03870 or yfmH or DYE26_RS15600 or DYE26_RS23455

15. Murein lytic transglycosylase (murein4p3p) (periplasm)
   Two linked disacharide tetrapeptide and tripeptide murein units (uncrosslinked, middle of chain) => N-Acetyl-D-glucosamine(anhydrous)N-Acetylmuramyl-tripeptide + N-Acetyl-D-glucosamine(anhydrous)N-Acetylmuramyl-tetrapeptide  (periplasm)
   Genes: DYE26_RS00635 or DYE26_RS12675

16. Murein lytic transglycosylase (murein3p3p) (periplasm)
   Two linked disacharide tripeptide murein units (uncrosslinked, middle of chain) => 2 N-Acetyl-D-glucosamine(anhydrous)N-Acetylmuramyl-tripeptide  (periplasm)
   Genes: DYE26_RS00635 or DYE26_RS12675